Organism: Notoacmeibacter marinus. Proteins placed by automatic annotation (unreviewed entries).

Sub-pathway: dimethylallyl diphosphate from (2E)-4-hydroxy-3-methylbutenyl diphosphate
Step 1 of 1: 4-hydroxy-3-methylbut-2-enyl diphosphate reductase (EC 1.17.7.4). Genes: ispH (B7H23_15470, A0A231UUC2)
  dimethylallyl diphosphate + 2 oxidized [2Fe-2S]-[ferredoxin] + H2O = (2E)-4-hydroxy-3-methylbut-2-enyl diphosphate + 2 reduced [2Fe-2S]-[ferredoxin] + 2 H(+) [RHEA:24825]
  isopentenyl diphosphate + 2 oxidized [2Fe-2S]-[ferredoxin] + H2O = (2E)-4-hydroxy-3-methylbut-2-enyl diphosphate + 2 reduced [2Fe-2S]-[ferredoxin] + 2 H(+) [RHEA:24488]

Pathway: dimethylallyl diphosphate biosynthesis (isoprenoid biosynthesis) in Notoacmeibacter marinus.
